Galactose metabolism - Erwinia pyrifoliae DSM 12163
KEGG pathway epr00052
Organism: Erwinia pyrifoliae DSM 12163 (Prokaryotes > Bacteria > Enterobacteria > Erwinia)
Genes are placed on KEGG's reference pathway by orthology. The organism may not use every step.
Class: Metabolism > Carbohydrate metabolism

Galactose degradation, Leloir pathway, galactose => alpha-D-glucose-1P (module M00632, complete in this genome):
(1) D-Galactose <=> alpha-D-Galactose (R10619, EC 5.1.3.3). Catalysed by aldose 1-epimerase: galM (EPYR_02616).
(2) alpha-D-Galactose => alpha-D-Galactose 1-phosphate. ATP + alpha-D-Galactose <=> ADP + alpha-D-Galactose 1-phosphate (R01092, EC 2.7.1.6). Catalysed by galactokinase: galK (EPYR_02615).
(3) alpha-D-Galactose 1-phosphate + UDP-glucose <=> UDP-alpha-D-galactose + D-Glucose 1-phosphate. UDP-glucose + alpha-D-Galactose 1-phosphate <=> D-Glucose 1-phosphate + UDP-alpha-D-galactose (R00955, EC 2.7.7.12). Catalysed by UDPglucose--hexose-1-phosphate uridylyltransferase: galT (EPYR_02614).
(4) UDP-alpha-D-galactose <=> UDP-glucose. UDP-glucose <=> UDP-alpha-D-galactose (R00291, EC 5.1.3.2). Catalysed by UDP-glucose 4-epimerase: galE (EPYR_01492).

Further reactions:
* UDP-alpha-D-galactose <=> UDP-alpha-D-galactofuranose (R00505, EC 5.4.99.9). Catalysed by UDP-galactopyranose mutase: glf (EPYR_01499).
* D-Tagatose 6-phosphate <=> D-Tagatose 1,6-bisphosphate. D-Tagatose 6-phosphate + ATP <=> D-Tagatose 1,6-bisphosphate + ADP (R03236, EC 2.7.1.11). Catalysed by 6-phosphofructokinase 1: pfkA (EPYR_00112).
* D-Tagatose 6-phosphate <=> D-Tagatose 1,6-bisphosphate. CTP + D-Tagatose 6-phosphate <=> CDP + D-Tagatose 1,6-bisphosphate (R03237, EC 2.7.1.11). Catalysed by 6-phosphofructokinase 1: pfkA.
* D-Tagatose 6-phosphate <=> D-Tagatose 1,6-bisphosphate. UTP + D-Tagatose 6-phosphate <=> UDP + D-Tagatose 1,6-bisphosphate (R03238, EC 2.7.1.11). Catalysed by 6-phosphofructokinase 1: pfkA.
* D-Tagatose 6-phosphate <=> D-Tagatose 1,6-bisphosphate. ITP + D-Tagatose 6-phosphate <=> IDP + D-Tagatose 1,6-bisphosphate (R03239, EC 2.7.1.11). Catalysed by 6-phosphofructokinase 1: pfkA.
* D-Galactose <=> D-Tagatose (R13545, EC 5.3.1.4). Catalysed by L-arabinose isomerase: araA (EPYR_02009).
* Lactose => alpha-D-Glucose + D-Galactose. Lactose + H2O <=> alpha-D-Glucose + D-Galactose (R01678, EC 3.2.1.23). Catalysed by beta-galactosidase: lacZ (EPYR_02921), lacZ (EPYR_02922).
* alpha-D-Glucose <=> alpha-D-Glucose 6-phosphate. ATP + alpha-D-Glucose <=> ADP + alpha-D-Glucose 6-phosphate (R01786, EC 2.7.1.2). Catalysed by glucokinase: glk (EPYR_01239).
* Galactan => D-Galactose. Galactan + H2O <=> D-Galactose + Galactan (R01105, EC 3.2.1.23). Catalysed by beta-galactosidase: lacZ.
* Sucrose => D-Glucose + D-Fructose. Sucrose + H2O <=> D-Fructose + D-Glucose (R00801, EC 3.2.1.10, 3.2.1.26). Catalysed by oligo-1,6-glucosidase: malL (EPYR_01851); beta-fructofuranosidase: scrB (EPYR_02118).
* Raffinose => Melibiose. Raffinose + H2O <=> Melibiose + D-Fructose (R02410, EC 3.2.1.26). Catalysed by beta-fructofuranosidase: scrB.
* Stachyose => D-Gal alpha 1->6D-Gal alpha 1->6D-Glucose. Stachyose + H2O <=> D-Gal alpha 1->6D-Gal alpha 1->6D-Glucose + D-Fructose (R03635, EC 3.2.1.26). Catalysed by beta-fructofuranosidase: scrB.
* D-Glucose 1-phosphate <=> UDP-glucose. UTP + D-Glucose 1-phosphate <=> Diphosphate + UDP-glucose (R00289, EC 2.7.7.9). Catalysed by UTP--glucose-1-phosphate uridylyltransferase: galF (EPYR_01491), galU (EPYR_01769).
* D-Glucose 1-phosphate <=> alpha-D-Glucose 6-phosphate (R00959, EC 5.4.2.2). Catalysed by phosphoglucomutase: pgm (EPYR_02658).

Modules complete in this genome:
* Galactose degradation, Leloir pathway, galactose => alpha-D-glucose-1P (M00632)
* UDP-Gal biosynthesis, Gal => UDP-Gal (M00554)
* UDP-Galf biosynthesis, UDP-Glc => UDP-Galf (M01004)
